One subsystem of EMBL GEMs Streptococcus marimammalium DSM 18627, a genome-scale metabolic model of Streptococcus marimammalium DSM 18627: 8 reactions and 4 genes.
The model file names no subsystems; reactions are grouped by the subsystem or pathway that their identifiers have in BiGG, VMH, KEGG or MetaCyc, so a group may be only a fragment of its pathway.

reaction | equation | compartment | EC | gene rule | PMID
Acetyl-CoA C-acetyltransferase | 2 Acetyl-CoA ⇌ Acetoacetyl-CoA + CoA | cytosol | 2.3.1.9 | - | -
Acetyl-CoA C-acyltransferase (butanoyl-CoA) (r) | Acetyl-CoA + Butanoyl-CoA ⇌ 3-Oxohexanoyl-CoA + CoA | cytosol | 2.3.1.9 | - | -
Acetyl-CoA carboxylase | Acetyl-CoA + ATP + Bicarbonate → ADP + H+ + Malonyl-CoA + Phosphate | cytosol | 6.4.1.2 | - | -
Malonyl-CoA-ACP transacylase | Acyl carrier protein + Malonyl-CoA ⇌ CoA + Malonyl-[acyl-carrier protein] | cytosol | 2.3.1.86 | WP_018369899.1 and WP_018370118.1 | -
Beta-ketoacyl-ACP synthase | Acetyl-ACP + H+ + Malonyl-[acyl-carrier protein] → Acyl carrier protein + Acetoacetyl-ACP + CO2 | cytosol | 2.3.1.86 | WP_018369901.1 | -
Acetyl-CoA ACP transacylase | Acyl carrier protein + Acetyl-CoA ⇌ Acetyl-ACP + CoA | cytosol | 2.3.1.86 | WP_018369896.1 and WP_018370118.1 | -
Beta-ketoacyl-ACP synthase (2) | Acetyl-CoA + H+ + Malonyl-[acyl-carrier protein] → Acetoacetyl-ACP + CO2 + CoA | cytosol | 2.3.1.180 | WP_018369896.1 | -
Acyl-CoA dehydrogenase (butanoyl-CoA) | Butanoyl-CoA + FAD ⇌ Crotonoyl-CoA + FADH2 | cytosol | 1.3.99.3 | - | -

Genes: WP_018369896.1, WP_018370118.1, WP_018369901.1, WP_018369899.1

Subsystem: Membrane Lipid Metabolism